Phosphatidylethanolamine biosynthesis in Thauera humireducens

Class: Phospholipid metabolism. Proteins placed by automatic annotation (unreviewed entries).

Sub-pathway: phosphatidylethanolamine from CDP-diacylglycerol
Step 2 of 2: phosphatidylserine decarboxylase (EC 4.1.1.65). Genes: psd (AC731_013020, A0A127K734)
  a 1,2-diacyl-sn-glycero-3-phospho-L-serine + H(+) = a 1,2-diacyl-sn-glycero-3-phosphoethanolamine + CO2 [RHEA:20828]
